Glycosylphosphatidylinositol-anchor biosynthesis in Punica granatum

Class: Glycolipid biosynthesis. Proteins placed by automatic annotation (unreviewed entries).

Other members. Genes: LOC116201127 (A0A218WBH8), CDL15_Pgr013078 (A0A218WJR9), LOC116189112 (A0A218XDW7), CRG98_050365 (A0A2I0GC84), CRG98_045247 (A0A2I0HRH7), CRG98_045248 (A0A2I0HRK3), CRG98_045249 (A0A2I0HRX0), CRG98_043591 (A0A2I0HXN4), CRG98_038806 (A0A2I0I9X8), CRG98_038233 (A0A2I0IBH7), CRG98_038186 (A0A2I0IBP3), CRG98_034160 (A0A2I0IPK3), CRG98_026164 (A0A2I0JB59), CRG98_023953 (A0A2I0JHC4), CRG98_022538 (A0A2I0JL78), CRG98_014813 (A0A2I0K8E3), CRG98_014812 (A0A2I0KAN1), CRG98_005996 (A0A2I0KYT7), LOC116192312 (A0A6P8BZW7), LOC116195655 (A0A6P8CAI1), LOC116196001 (A0A6P8CBX0), LOC116195623 (A0A6P8CE98), LOC116197251 (A0A6P8CU39), LOC116203911 (A0A6P8D3U0), LOC116203928 (A0A6P8D5H8), LOC116205137 (A0A6P8D8U7), LOC116208170 (A0A6P8DMB1), LOC116211599 (A0A6P8DWQ2), LOC116209912 (A0A6P8DYY4), LOC116212949 (A0A6P8EAM2)
